Organism: Calamus simplicifolius
Source: MapMan bin assignment (PLAZA 5.0)

Genes assigned to this bin (13):
CALSI_Maker00020785, CALSI_Maker00003939, CALSI_Maker00029317, CALSI_Maker00029062, CALSI_Maker00031145, CALSI_Maker00042264, CALSI_Maker00012669, CALSI_Maker00019626, CALSI_Maker00023072, CALSI_Maker00029188, CALSI_Maker00033159, CALSI_Maker00032984, CALSI_Maker00005544

MapMan bin: Secondary metabolism > terpenoids > carotenoid biosynthesis > carotenes > phytoene synthase (PSY)
Identifier: 9.1.6.1.1
Parent bin: Secondary metabolism > terpenoids > carotenoid biosynthesis > carotenes
